Cardiac muscle contraction (SBML model, repository biomodels-net/path2models)

Organism: Homo sapiens
Annotated as: KEGG hsa04260, GO:0060048

Model of “Cardiac muscle contraction” in “Homo sapiens (human)”
Contraction of the heart is a complex process initiated by the electrical excitation of cardiac myocytes (excitation-contraction coupling, ECC). In cardiac myocytes, Ca2+ influx induced by activation of voltage-dependent L-type Ca channels (DHP receptors) upon membrane depolarization triggers the release of Ca2+ via Ca2+ release channels (ryanodine receptors) of sarcoplasmic reticulum (SR) through a Ca2+ -induced Ca release (CICR) mechanism. Ca2+ ions released via the CICR mechanism diffuse through the cytosolic space to contractile proteins to bind to troponinC resulting in the release of inhibition induced by troponinI. The Ca2+ binding to troponinC thereby triggers the sliding of thin and thick filaments, that is, the activation of a crossbridge and subsequent cardiac force development and/or cell shortening. Recovery occurs as Ca2+ is pumped out of the cell by the Na+/Ca2+ exchanger (NCX) or is returned to the sarcoplasmic reticulum (SR) by sarco(endo)plasmic Ca2+ -ATPase (SERCA) pumps on the non-junctional region of the SR.
Original Entry
KGML comment: “Creation date: Mar 30, 2011 16:16:54 +0900 (GMT+09:00)”
KGML version was: 0.71

Compartments: Cardiac muscle contraction (size 1)

Species
- CACN: symbol qual_CACN; KEGG hsa:10368; KEGG hsa:10369; KEGG hsa:27091; KEGG hsa:27092; KEGG hsa:55799; KEGG hsa:59283; KEGG hsa:59284; KEGG hsa:59285. Original Kegg Entry Description for “CACNG3”: calcium channel, voltage-dependent, gamma subunit 3 Description for “CACNG2, FLJ41437, MGC138502, MGC138504, MRD10”: calcium channel, voltage-dependent, gamma subunit 2 Description for “CACNG5, MGC126656, MGC126682”: calcium channel, voltage-dependent, gamma subunit 5 Description for “CACNG4, MGC11138, MGC24983”: calcium channel, voltage-dependent, gamma subunit 4 Description for “CACNA2D3, HSA272268”: calcium channel, voltage-dependent, alpha 2/delta subunit 3 Description for “CACNG8, FLJ16240, FLJ30598”: calcium channel, voltage-dependent, gamma
- RYR2: symbol qual_RYR2; KEGG hsa:6262; GeneID 6262; OMIM:180902; Ensembl ENSG00000198626; UniProt Q92736 RYR2; hgnc HGNC:10484. Original Kegg Entry Description for “RYR2, ARVC2, ARVD2, RYR-2, RyR, VTSIP”: ryanodine receptor 2 (cardiac)
- SLC8A1: symbol qual_SLC8A1; KEGG hsa:6546; GeneID 6546; OMIM:182305; Ensembl ENSG00000183023; UniProt P32418 SLC8A1; UniProt F6VPY9; UniProt Q4QQH3; UniProt Q59GN4 SLC8A1. Original Kegg Entry Description for “SLC8A1, DKFZp779F0871, FLJ37694, FLJ43417, MGC119581, NCX1”: solute carrier family 8 (sodium/calcium exchanger), member 1
- Ca2+: symbol qual_Ca2; KEGG C00076; CHEBI:29108. Original Kegg Entry Calcium ion All given names: Calcium cation Ca2+ Calcium(2+) Calcium ion Formula: Ca
- ATP2A2: symbol qual_ATP2A2; KEGG hsa:488; GeneID 488; OMIM:108740; Ensembl ENSG00000174437; UniProt P16615 ATP2A2; hgnc HGNC:812; EC 3.6.3.8. Original Kegg Entry Description for “ATP2A2, ATP2B, DAR, DD, DKFZp686P0211, FLJ20293, FLJ38063, MGC45367, SERCA2”: ATPase, Ca++ transporting, cardiac muscle, slow twitch 2 (EC:3.6.3.8)
- TNNC1: symbol qual_TNNC1; KEGG hsa:7134; GeneID 7134; OMIM:191040; Ensembl ENSG00000114854; UniProt P63316 TNNC1; UniProt Q6FH91; hgnc HGNC:11943. Original Kegg Entry Description for “TNNC1, CMD1Z, CMH13, TN-C, TNC, TNNC”: troponin C type 1 (slow)
- Na+: symbol qual_Na; KEGG C01330; CHEBI:29101. Original Kegg Entry Sodium ion All given names: Sodium cation Na+ Sodium(1+) Sodium ion Formula: Na
- TNNI3: symbol qual_TNNI3; KEGG hsa:7137; GeneID 7137; OMIM:191044; Ensembl ENSG00000129991; UniProt P19429 TNNI3; UniProt Q6FGX2; hgnc HGNC:11947. Original Kegg Entry Description for “TNNI3, CMD1FF, CMD2A, CMH7, MGC116817, RCM1, TNNC1, cTnI”: troponin I type 3 (cardiac)
- TNNT2: symbol qual_TNNT2; KEGG hsa:7139; GeneID 7139; OMIM:191045; Ensembl ENSG00000118194; UniProt P45379 TNNT2; UniProt Q7Z554; UniProt Q9BUF6 TNNT2; hgnc HGNC:11949. Original Kegg Entry Description for “TNNT2, CMH2, CMPD2, LVNC6, MGC3889, RCM3, TnTC, cTnT”: troponin T type 2 (cardiac)
- ACTC1: symbol qual_ACTC1; KEGG hsa:70; GeneID 70; OMIM:102540; Ensembl ENSG00000159251; UniProt P68032 ACTC1; UniProt B3KPP5; hgnc HGNC:143. Original Kegg Entry Description for “ACTC1, ACTC, ASD5, CMD1R, CMH11, LVNC4”: actin, alpha, cardiac muscle 1
- TPM: symbol qual_TPM; KEGG hsa:7168; KEGG hsa:7169; KEGG hsa:7170; KEGG hsa:7171; GeneID 7168; GeneID 7169; GeneID 7170; GeneID 7171. Original Kegg Entry Description for “TPM1, C15orf13, CMD1Y, CMH3, HTM-alpha, TMSA”: tropomyosin 1 (alpha) Description for “TPM2, AMCD1, DA1, DA2B, NEM4, TMSB”: tropomyosin 2 (beta) Description for “TPM3, FLJ41118, MGC14582, MGC3261, MGC72094, NEM1, OK/SW-cl.5, TM-5, TM3, TM30, TM30nm, TM5, TPMsk3, TRK, hTM5, hscp30”: tropomyosin 3 Description for “TPM4”: tropomyosin 4
- MYL2: symbol qual_MYL2; KEGG hsa:4624; KEGG hsa:4625; KEGG hsa:4633; KEGG hsa:4634; GeneID 4624; GeneID 4625; GeneID 4633; GeneID 4634. Original Kegg Entry Description for “MYH6, ASD3, CMD1EE, CMH14, MYHC, MYHCA, SSS3, alpha-MHC”: myosin, heavy chain 6, cardiac muscle, alpha Description for “MYH7, CMD1S, CMH1, DKFZp451F047, MGC138376, MGC138378, MPD1, MYHCB, SPMD, SPMM”: myosin, heavy chain 7, cardiac muscle, beta Description for “MYL2, CMH10, DKFZp779C0562, MLC2”: myosin, light chain 2, regulatory, cardiac, slow Description for “MYL3, CMH8, MLC1SB, MLC1V, VLC1”: myosin, light chain 3, alkali; ventricular, skeletal, slow
- Calcium signaling pathway: symbol qual_Calcium_signaling_pathway; KEGG hsa04020; GO:0019722. Original Kegg Entry Calcium signaling pathway - Homo sapiens (human)
- SLC9A6: symbol qual_SLC9A6; KEGG hsa:10479; GeneID 10479; OMIM:300231; Ensembl ENSG00000198689; UniProt Q92581 SLC9A6; UniProt B4DU30 SLC9A6; UniProt Q5JPP8 SLC9A6; hgnc HGNC:11079. Original Kegg Entry Description for “SLC9A6, KIAA0267, MRSA, NHE6”: solute carrier family 9 (sodium/hydrogen exchanger), member 6
- UQCRC2: symbol qual_UQCRC2; KEGG hsa:10975; KEGG hsa:125965; KEGG hsa:1327; KEGG hsa:1329; KEGG hsa:1337; KEGG hsa:1339; KEGG hsa:1340; KEGG hsa:1345. Original Kegg Entry Description for “UQCR11, 0710008D09Rik, QCR10, UQCR”: ubiquinol-cytochrome c reductase, complex III subunit XI Description for “COX6B2, COXVIB2, CT59, FLJ46422, MGC119094”: cytochrome c oxidase subunit VIb polypeptide 2 (testis) Description for “COX4I1, COX4, COX4-1, COXIV, FLJ23483, MGC72016”: cytochrome c oxidase subunit IV isoform 1 (EC:1.9.3.1) Description for “COX5B, COXVB”: cytochrome c oxidase subunit Vb (EC:1.9.3.1) Description for “COX6A1, COX6A, COX6AL, MGC104500”: cytochrome c oxidase subunit VIa polypeptide 1 (EC:1.9.3.1) Description for “COX6A2, COX6AH, COXVIAH
- H+: symbol qual_H; KEGG C00080; CHEBI:15378. Original Kegg Entry Hydron All given names: H+ Hydron Formula: H
- FXYD2: symbol qual_FXYD2; KEGG hsa:23439; KEGG hsa:476; KEGG hsa:477; KEGG hsa:478; KEGG hsa:480; KEGG hsa:481; KEGG hsa:482; KEGG hsa:483. Original Kegg Entry Description for “ATP1B4”: ATPase, Na+/K+ transporting, beta 4 polypeptide Description for “ATP1A1, MGC3285, MGC51750”: ATPase, Na+/K+ transporting, alpha 1 polypeptide Description for “ATP1A2, FHM2, MGC59864, MHP2”: ATPase, Na+/K+ transporting, alpha 2 polypeptide (EC:3.6.3.9) Description for “ATP1A3, DYT12, MGC13276, RDP”: ATPase, Na+/K+ transporting, alpha 3 polypeptide Description for “ATP1A4, ATP1A1, ATP1AL2, MGC25056”: ATPase, Na+/K+ transporting, alpha 4 polypeptide (EC:3.6.3.9) Description for “ATP1B1, ATP1B, MGC1798”: ATPase, Na+/K+ transporting, beta 1 polypeptide
- K+: symbol qual_K; KEGG C00238; CHEBI:29103. Original Kegg Entry Potassium ion All given names: Potassium cation K+ Potassium(1+) Potassium ion Formula: K
- SLC9A1: symbol qual_SLC9A1; KEGG hsa:6548; GeneID 6548; OMIM:107310; Ensembl ENSG00000090020; UniProt P19634 SLC9A1; UniProt B2RAH2; hgnc HGNC:11071. Original Kegg Entry Description for “SLC9A1, APNH, FLJ42224, NHE-1, NHE1”: solute carrier family 9 (sodium/hydrogen exchanger), member 1

Logical rules
- TNNC1: 
   inputs: Ca2+ (regulates)
- TNNI3: 
   inputs: TNNC1 (regulates)
- TNNT2: 
   inputs: TNNC1 (regulates)
- TNNT2: 
   inputs: TNNI3 (regulates)
- TPM: 
   inputs: TNNT2 (regulates)
- ACTC1: 
   inputs: TPM (regulates)
- MYL2: 
   inputs: ACTC1 (regulates)
- TNNI3: 
   inputs: TNNC1 (regulates)
- TNNT2: 
   inputs: TNNI3 (regulates)
- TNNC1: 
   inputs: TNNT2 (regulates)
- ACTC1: 
   inputs: TNNI3 (regulates)
- TPM: 
   inputs: TNNT2 (regulates)
- ACTC1: 
   inputs: TPM (regulates)
- ACTC1: 
   inputs: TNNI3 (regulates)
- TNNC1: 
   inputs: Ca2+ (regulates)
- MYL2: 
   inputs: ACTC1 (regulates)